Pathway: Biosynthesis of enediyne antibiotics - Streptomyces angustmyceticus
KEGG pathway sanu01059
Organism: Streptomyces angustmyceticus (Prokaryotes > Bacteria > Actinomycetota > Streptomyces)
Genes are placed on KEGG's reference pathway by orthology. The organism may not use every step.
Class: Metabolism > Metabolism of terpenoids and polyketides

Enediyne natural products are potent antitumor antibiotics produced by a variety of Actinomycetes. Enediyne has a unique structure consisting of three building blocks: aromatic, sugar and enediyne core. The enediyne core contains two acetylenic groups conjugated to a double bond in a 9- or 10-membered ring, and it is synthesized by an iterative type I polyketide synthase and other tailoring proteins. The 10-membered enediyne such as calicheamicin also contains an allylic trisulfide group, which acts as a trigger for diradical formation. This diagram shows the biosynthesis of C-1027, maduropeptin, neocarzinostatin, kedarcidin and calicheamicin. Some aromatic moieties are synthesized via iterative type I polyketide synthases, and others are derived from chorismate and aromatic amino acids such as tyrosine and azatyrosine. Finally, the aromatic and sugar building blocks are attached to the enediyne core by acyltransferases, condensation enzymes and glucosyltransferases.

## Reactions
* 2-Hydroxy-5-methyl-1-naphthoate => 2,7-Dihydroxy-5-methyl-1-naphthoate. 2-Hydroxy-5-methyl-1-naphthoate + 2 Reduced ferredoxin + 2 H+ + Oxygen <=> 2,7-Dihydroxy-5-methyl-1-naphthoate + 2 Oxidized ferredoxin + H2O (R10796, EC 1.14.15.31). Catalysed by 2-hydroxy-5-methyl-1-naphthoate 7-hydroxylase: K7396_13960, K7396_24345, K7396_04935.
* NDP-2-amino-4-oxo-2,6-dideoxy-D-galactose <=> NDP-2-amino-2,6-dideoxy-D-galactose (R11433). Catalysed by NDP-hexose 4-ketoreductase: K7396_12395, K7396_33560, K7396_33605, K7396_04495.

## Other genes on the map
* K7396_00740: epoxide hydrolase 1 [K21159]
* K7396_04410: epoxide hydrolase [K21159]
